Riboflavin biosynthesis in Acaryochloris marina MBIC11017

Class: Cofactor biosynthesis. Proteins placed by automatic annotation (unreviewed entries).

Sub-pathway: 2-hydroxy-3-oxobutyl phosphate from D-ribulose 5-phosphate
Step 1 of 1: 3,4-dihydroxy-2-butanone-4-phosphate synthase (EC 4.1.99.12); GTP cyclohydrolase II (EC 3.5.4.25). Genes: ribAB (AM1_0608, B0CD67)
  D-ribulose 5-phosphate = (2S)-2-hydroxy-3-oxobutyl phosphate + formate + H(+) [RHEA:18457]
  GTP + 4 H2O = 2,5-diamino-6-hydroxy-4-(5-phosphoribosylamino)-pyrimidine + formate + 2 phosphate + 3 H(+) [RHEA:23704]

Sub-pathway: 5-amino-6-(D-ribitylamino)uracil from GTP
Step 2 of 4: diaminohydroxyphosphoribosylaminopyrimidine deaminase (EC 3.5.4.26); 5-amino-6-(5-phosphoribosylamino)uracil reductase (EC 1.1.1.193). Genes: ribD (AM1_3853, B0C6Z9)
  2,5-diamino-6-hydroxy-4-(5-phosphoribosylamino)-pyrimidine + H2O + H(+) = 5-amino-6-(5-phospho-D-ribosylamino)uracil + NH4(+) [RHEA:21868]
  5-amino-6-(5-phospho-D-ribitylamino)uracil + NADP(+) = 5-amino-6-(5-phospho-D-ribosylamino)uracil + NADPH + H(+) [RHEA:17845]

Sub-pathway: riboflavin from 2-hydroxy-3-oxobutyl phosphate and 5-amino-6-(D-ribitylamino)uracil
Step 1 of 2: 6,7-dimethyl-8-ribityllumazine synthase (EC 2.5.1.78). Genes: ribH (AM1_1010, B0C0S6)
  (2S)-2-hydroxy-3-oxobutyl phosphate + 5-amino-6-(D-ribitylamino)uracil = 6,7-dimethyl-8-(1-D-ribityl)lumazine + phosphate + 2 H2O + H(+) [RHEA:26152]
